# Ascorbate and aldarate metabolism - Leishmania braziliensis
KEGG pathway lbz00053
Organism: Leishmania braziliensis (Eukaryotes > Protists > Euglenozoa > Kinetoplasts)
Derived from the reference map by orthology, which does not show that the pathway is active here.
Class: Metabolism > Carbohydrate metabolism

## Reactions
* D-Glucuronate <=> L-Gulonate. L-Gulonate + NADP+ <=> D-Glucuronate + NADPH + H+ (R01481, EC 1.1.1.2). Catalysed by alcohol dehydrogenase (NADP+): LBRM_27_2620.
* L-Gulono-1,4-lactone => L-xylo-Hexulonolactone. L-Gulono-1,4-lactone + Oxygen <=> L-xylo-Hexulonolactone + Hydrogen peroxide (R03184, EC 1.1.3.8). Catalysed by L-gulonolactone oxidase: LBRM_17_1490.
* D-Glucuronate 1-phosphate => UDP-glucuronate. UTP + D-Glucuronate 1-phosphate <=> Diphosphate + UDP-glucuronate (R01381, EC 2.7.7.64). Catalysed by UDP-sugar pyrophosphorylase: USP (LBRM_17_1270).
* D-Glucuronolactone <=> D-Glucarate. D-Glucuronolactone + NAD+ + 2 H2O <=> D-Glucarate + NADH + H+ (R02957, EC 1.2.1.3). Catalysed by aldehyde dehydrogenase (NAD+): LBRM_25_1100, LBRM_30_2880.
* 2,5-Dioxopentanoate <=> 2-Oxoglutarate. 2,5-Dioxopentanoate + NADP+ + H2O <=> 2-Oxoglutarate + NADPH + H+ (R00264, EC 1.2.1.3). Catalysed by aldehyde dehydrogenase (NAD+): LBRM_25_1100, LBRM_30_2880.
* Ascorbate => Monodehydroascorbate. 2 Ascorbate + Hydrogen peroxide <=> 2 Monodehydroascorbate + 2 H2O (R09540, EC 1.11.1.11). Catalysed by L-ascorbate peroxidase: APX (LBRM_20_0150).
